EMBL GEMs Thermodesulfovibrio thiophilus DSM 17215, a genome-scale metabolic model of Thermodesulfovibrio thiophilus DSM 17215: subsystems with one or two reactions
The model file names no subsystems; reactions are grouped by the subsystem or pathway that their identifiers have in BiGG, VMH, KEGG or MetaCyc, so a group may be only a fragment of its pathway.

Lipids
- Acetyl-CoA + Decanoyl CoA <-> 3-Oxododecanoyl-CoA + CoA in the cytosol. Acetyl CoA C acyltransferase  decanoyl CoA (EC 2.3.1.16), no gene assigned.
- NAD+ + Decanoyl CoA <-> Trans-Dec-2-enoyl-CoA + H+ + NADH in the cytosol. Acyl CoA dehydrogenase  decanoyl CoA (EC 1.1.1, 1.3.99.3), encoded by WP_028845312.1.

Propanoate metabolism
- ATP + CoA + Propionate (n-C3:0) -> AMP + Propanoyl-CoA + Diphosphate in the cytosol. Acetyl-CoA synthase (propionate) (EC 6.2.1.17), encoded by WP_028844403.1.

Pyruvate Met
- Acetyl phosphate + H2O -> Acetate + H+ + Phosphate in the cytosol. Acylphosphatase (2) (EC 3.6.1.7), encoded by WP_028844548.1.

Thiamine metabolism
- 5-amino-1-(5-phospho-D-ribosyl)imidazole + 2 H+ -> 4-Amino-5-hydroxymethyl-2-methylpyrimidine + Glycolaldehyde + Phosphate in the cytosol. 4 amino 5 hydroxymethyl 2 methylpyrimidine synthetase, encoded by WP_028845545.1.

Purine metabolism (De novo)
- 5-amino-1-(5-phospho-D-ribosyl)imidazole + ATP + CO2 + H2O -> 5-amino-1-(5-phospho-D-ribosyl)imidazole-4-carboxylate + ADP + 2 H+ + Phosphate in the cytosol. Phosphoribosylaminoimidazole carboxylase  ATP dependent, no gene assigned.

Tryptophan metabolism
- H2O + NAD+ + Indole 3 acetaldehyde -> 2 H+ + NADH + Indole 3 acetate in the cytosol. Aldehyde dehydrogenase (indole-3-acetaldehyde, NAD) (EC 1.2.1.3), no gene assigned.

Pyrimidine metabolism
- CTP + H+ + H2O -> Ammonium + UTP in the cytosol. DCTP deaminase (EC 3.5.4.13), encoded by WP_028845523.1.

Purine metabolism
- ATP + Deoxyguanosine -> ADP + DGMP + H+ in the cytosol. Deoxyguanosine kinase (EC 2.7.1.113, 2.7.1.145, 2.7.1.74), no gene assigned.
- ATP + IDP -> ADP + ITP in the cytosol. Nucleoside diphosphate kinase  ATPIDP (EC 2.7.4.6), no gene assigned.

Folate biosynthesis
- Dihydroneopterin -> Glycolaldehyde + 2 Amino 4 hydroxy 6 hydroxymethyl 7 8 dihydropteridine in the cytosol. Dihydroneopterin aldolase, encoded by WP_028845076.1.

Riboflavin metabolism
- GTP + 3 H2O -> Formate + 2 H+ + Diphosphate + 2 5 Diamino 6 hydroxy 4 5 phosphoribosylamino pyrimidine in the cytosol. GTP cyclohydrolase II, no gene assigned.
- H+ + H2O + 2 5 Diamino 6 hydroxy 4 5 phosphoribosylamino pyrimidine -> 5-Amino-6-(5'-phosphoribosylamino)uracil + Ammonium in the cytosol. Diaminohydroxyphosphoribosylaminopyrimidine deaminase, encoded by WP_028844756.1.

Polyprenyl Metabolism
- Farnesyl diphosphate + 7 Isopentenyl diphosphate -> 7 Diphosphate + All trans Decaprenyl diphosphate in the cytosol. Decaprenyl synthase (EC 2.5.1.91), encoded by WP_028844868.1.
- Isopentenyl diphosphate + All trans Decaprenyl diphosphate -> Diphosphate + Undecaprenyl diphosphate in the cytosol. Undecaprenyl-diphosphate synthase, encoded by WP_028844868.1.

Fatty Acid Metabolism
- ATP + 8 CoA + 6 FAD + 7 H2O + Hexadecenoate (n-C16:1) + 7 NAD+ -> 8 Acetyl-CoA + AMP + 6 FADH2 + 7 H+ + 7 NADH + Diphosphate in the cytosol. FAO11, no gene assigned.

Methane metabolism
- Formate + NAD+ -> CO2 + NADH in the cytosol. Formate dehydrogenase (EC 1.2.1.2), encoded by WP_028844375.1 and WP_028844783.1.

Galactose metabolism
- Alpha-D-Galactose 1-phosphate + H+ + UTP <-> Diphosphate + UDPgalactose in the cytosol. Galactose 1 phosphate uridylyltransferase (EC 2.7.7.64), encoded by WP_028845292.1.

Glutamate metabolism
- ATP + L-Glutamate + Ammonium -> ADP + L-Glutamine + H+ + Phosphate in the cytosol. Glutamine synthetase (EC 6.3.1.2), encoded by WP_028844887.1.
- 2-Oxoglutarate + L-Glutamine + H+ + NADPH -> 2 L-Glutamate + NADP+ in the cytosol. Glutamate synthase (NADPH) (EC 1.4.1.13), encoded by WP_028844233.1 and WP_051178646.1.

Glyoxylate Metabolism
- Glyoxylate + H+ + NADH -> Glycolate + NAD+ in the cytosol. Glycolate dehydrogenase (NAD) (EC 1.1.1.79), encoded by WP_028845042.1.

Glyoxylate and dicarboxylate metabolism
- Glycolate + O2 -> Glyoxylate + Hydrogen peroxide in the cytosol. Glycolate oxidase (EC 1.1.3.15), encoded by WP_028844491.1.
- Glyoxylate + L-Serine <-> Glycine + Hydroxypyruvate in the cytosol. Serine-glyoxilate aminotransferase (EC 2.6.1.45), no gene assigned.

Methylglyoxal Metabolism
- H2O + (R)-S-Lactoylglutathione -> Reduced glutathione + H+ + D-Lactate in the cytosol. Hydroxyacylglutathione hydrolase (EC 3.1.2.6), encoded by WP_028844986.1.
- Dihydroxyacetone phosphate -> Methylglyoxal + Phosphate in the cytosol. Methylglyoxal synthase (EC 4.2.3.3), spontaneous (no gene).

Calvin cycle/Pentose phosphate pathway
- (R)-S-Lactoylglutathione <-> Reduced glutathione + Methylglyoxal in the cytosol. Glyoxalase I; Ni-dependent (EC 4.4.1.5), no gene assigned.

Nitrite metabolism
- 2 H+ + NADH + Hydroxylamine -> H2O + NAD+ + Ammonium in the cytosol. Hydroxylamine reductase (EC 1.7.99.1), encoded by WP_028844795.1.

Butanoate metabolism
- CO2 + H2O <-> H+ + Bicarbonate in the cytosol. HCO3 equilibration reaction (EC 4.2.1.1), spontaneous (no gene).

Citrate cycle (TCA cycle)
- Isocitrate + NAD+ <-> 2-Oxoglutarate + CO2 + NADH in the cytosol. Isocitrate dehydrogenase (NAD) (EC 1.1.1.41), encoded by WP_028844745.1.

ICIT transport
- H+ [extracellular space] + Isocitrate [extracellular space] <-> H+ [cytosol] + Isocitrate [cytosol]. Isocitrate transport inout via proton symport, no gene assigned.

Channel-type facilitator
- Potassium [cytosol] + H+ [extracellular space] -> H+ [cytosol] + Potassium [extracellular space]. Potassium transport out via proton antiport, encoded by WP_028844569.1.

Fructose and mannose metabolism
- GTP + H+ + D-Mannose 1-phosphate -> GDP-D-mannose + Diphosphate in the cytosol. Mannose 1 phosphate guanylyltransferase (EC 2.7.7.13), encoded by WP_028844166.1.

Carbohydrates and related molecules
- 2-Methylcitrate <-> Methylisocitrate in the cytosol. Methyl cis aconitase, no gene assigned.

Inositol phosphate metabolism
- D-Glucose 6-phosphate -> 1D-myo-Inositol 1-phosphate in the cytosol. Myo Inositol 1 phosphate synthase (EC 5.5.1.4), encoded by WP_028844105.1.

1 2 Propanediol Catabolism
- CoA + NAD+ + Propanal <-> H+ + NADH + Propanoyl-CoA in the cytosol. Methylmalonate-semialdehyde dehydrogenase (propanol) (EC 1.2.1.87), no gene assigned.

Biomass and maintenance functions
- ATP + H2O -> ADP + H+ + Phosphate in the cytosol. Nucleoside-triphosphatase (ATP) (EC 3.6.4.9), encoded by WP_028844273.1 or WP_028844693.1.
- ATP + H2O -> ADP + H+ + Phosphate in the cytosol. ATP maintenance requirement (EC 3.6.1.15, 3.6.1.3, 3.6.1.5), spontaneous (no gene).

Nitrate Reduction Pathway
- 5 H+ + Nitrite + 2 Ferredoxin (reduced form 4:2) -> H2O + 2 Ferredoxin (oxidized form 4:2) + Hydroxylamine in the cytosol. Nitrite Reductase (hydroxylamine forming), no gene assigned.

Valine, leucine and isoleucine degradation
- (S)-3-Methyl-2-oxopentanoate + CoA + NAD+ -> CO2 + NADH + 2-Methylbutanoyl-CoA in the cytosol. 2-oxoisovalerate dehydrogenase (acylating; 3-methyl-2-oxopentanoate) (EC 1.2.1.25), no gene assigned.

Aromatic Acid Breakdown
- Phenylacetic acid [extracellular space] <-> Phenylacetic acid [periplasm]. Phenylacetic acid transport via outer membrane porin, no gene assigned.

TCA cycle
- ATP + Bicarbonate + Pyruvate -> ADP + H+ + Oxaloacetate + Phosphate in the cytosol. Pyruvate carboxylase (EC 6.4.1.1), encoded by WP_028844290.1 or (WP_028844290.1 and WP_038064744.1).

Nucleotides and nucleic acids
- ATP + 2-(Formamido)-N1-(5-phospho-D-ribosyl)acetamidine -> ADP + 5-amino-1-(5-phospho-D-ribosyl)imidazole + H+ + Phosphate in the cytosol. Phosphoribosylaminoimidazole synthetase (EC 6.3.3.1), encoded by WP_028845126.1.

Pentose and glucuronate interconversions
- H+ [extracellular space] + Ribitol [extracellular space] -> H+ [cytosol] + Ribitol [cytosol]. Ribitol transport in via proton symporter, no gene assigned.
- NAD+ + Ribitol <-> H+ + NADH + D-Ribulose in the cytosol. Ribitol dehydrogenase (EC 1.1.1.56), no gene assigned.

Glycogen and sucrose metabolism
- D-Fructose 6-phosphate + UDPglucose -> H+ + Sucrose 6-phosphate + UDP in the cytosol. Sucrose phosphate synthase (EC 2.4.1.14), encoded by WP_038065611.1.

Alanine, aspartate and glutamate metabolism
- Pyruvate + L-Serine <-> L-Alanine + Hydroxypyruvate in the cytosol. Serine-pyruvate aminotransferase (EC 2.6.1.51), encoded by WP_028845061.1.

Lipopolysaccharide biosynthesis
- DTDP-L-rhamnose + NADP+ <-> DTDP-4-dehydro-6-deoxy-L-mannose + H+ + NADPH in the cytosol. DTDP-4-dehydrorhamnose reductase (EC 1.1.1.133), encoded by WP_028845366.1.

Glycine, serine, alanine, and threonine metabolism
- L-Threonine -> Acetaldehyde + Glycine in the cytosol. Threonine aldolase (EC 4.1.2.5), encoded by WP_028844098.1.